EMBL GEMs Prevotella marshii DSM 16973 JCM 13450: Aromatic Compound degradation
Organism: Prevotella marshii DSM 16973 JCM 13450
5 reactions.
The model file names no subsystems; reactions are grouped by the subsystem or pathway that their identifiers have in BiGG, VMH, KEGG or MetaCyc, so a group may be only a fragment of its pathway.

reaction | equation | compartment | EC | gene rule | PMID
BZSCD: Benzylsuccinyl-CoA dehydrogenase | Flavin adenine dinucleotide reduced + E-Phenylitaconyl-CoA → Flavin adenine dinucleotide oxidized + Benzylsuccinyl-CoA | cytosol | - | - | -
BZSCT: Benzylsuccinate CoA-transferase | Succinyl-CoA + Benzylsuccinate ⇌ Succinate + Benzylsuccinyl-CoA | cytosol | 2.8.3.15 | - | -
BZSS: Benzylsuccinate synthase | Fumarate + Toluene ⇌ Benzylsuccinate | cytosol | 4.1.99.11 | - | -
PICH: Phenylitaconyl-CoA hydratase | H2O + E-Phenylitaconyl-CoA ⇌ (Hydroxymethylphenyl)succinyl-CoA | cytosol | 4.2.1.- | - | -
HMPSCD: 2-[hydroxy(phenyl)methyl]-succinyl-CoA dehydrogenase | Nicotinamide adenine dinucleotide + (Hydroxymethylphenyl)succinyl-CoA ⇌ H+ + Nicotinamide adenine dinucleotide - reduced + O-Succinylbenzoyl-CoA | cytosol | - | - | -